Organism: Flagellimonas maritima. Proteins placed by automatic annotation (unreviewed entries).

Sub-pathway: phosphatidylethanolamine from CDP-diacylglycerol
Step 2 of 2: phosphatidylserine decarboxylase (EC 4.1.1.65). Genes: pisD (HME9304_02423, A0A2Z4LUI9)
  a 1,2-diacyl-sn-glycero-3-phospho-L-serine + H(+) = a 1,2-diacyl-sn-glycero-3-phosphoethanolamine + CO2 [RHEA:20828]

Pathway: phosphatidylethanolamine biosynthesis (phospholipid metabolism) in Flagellimonas maritima.
